# Ythdf3
Organism: Mus musculus (translated from human by orthology)
Evidence: text mining, prediction, high-throughput screens or automatic expansion of pathway diagrams; not curated as such by hand
Identifier: Q8BYK6
Protein name: YTH domain-containing family protein 3

Text-mined or predicted regulation:
- Transcription factors without a cited paper, each regulates transcription of Ythdf3: Cebpa, Ctcf, E2f1, E2f4, Egr1, Esr1, Ets1, Foxa1, Gata2, Gata3, Spi1, Tfap2c [PAZAR, DoRothEA confidence D]; Elf5, Satb1 [ReMap, DoRothEA confidence D]; Stat1 [ARACNe-GTEx, PAZAR, DoRothEA confidence D]